Organism: Selaginella moellendorffii
Source: MapMan bin assignment (PLAZA 5.0)

Genes assigned to this bin (2):
- SMO141G0150
- SMO356G0701

MapMan bin: Cell cycle organisation > organelle division > plastid division > FtsZ ring placement > assembly factor (MinE)
Identifier: 13.6.1.2.3
Parent bin: Cell cycle organisation > organelle division > plastid division > FtsZ ring placement
